5-phospho-alpha-D-ribose 1-diphosphate biosynthesis in Geodermatophilus ruber

Class: Metabolic intermediate biosynthesis. Proteins placed by automatic annotation (unreviewed entries).

Sub-pathway: 5-phospho-alpha-D-ribose 1-diphosphate from D-ribose 5-phosphate (route I)
Step 1 of 1: ribose-phosphate diphosphokinase (EC 2.7.6.1). Genes: prs (SAMN04488085_1045, A0A1I4CUF7)
  D-ribose 5-phosphate + ATP = 5-phospho-alpha-D-ribose 1-diphosphate + AMP + H(+) [RHEA:15609]
